MapMan bin: RNA biosynthesis > transcriptional regulation > NIN-like  transcription factor superfamily > transcription factor (NLP)
Species: Medicago truncatula
Database: MapMan bin assignment (PLAZA 5.0)
Identifier: 15.5.6.2
Parent bin: RNA biosynthesis > transcriptional regulation > NIN-like  transcription factor superfamily

Genes assigned to this bin (6):
- Medtr4g068000
- Medtr1g100970
- Medtr5g099060
- Medtr2g099350
- Medtr0022s0430
- Medtr3g115400
